Phospholipid metabolism in Hymenobacter aquaticus

Class: Lipid metabolism. Proteins placed by automatic annotation (unreviewed entries).

Member: acyl phosphate:glycerol-3-phosphate acyltransferase (EC 2.3.1.275). Genes: plsY (E5K00_19965, A0A4Z0PSH5)
  an acyl phosphate + sn-glycerol 3-phosphate = a 1-acyl-sn-glycero-3-phosphate + phosphate [RHEA:34075]
Member: phosphate acyltransferase (EC 2.3.1.274). Genes: plsX (E5K00_05825, A0A4Z0Q3S0)
  a fatty acyl-[ACP] + phosphate = an acyl phosphate + holo-[ACP] [RHEA:42292]
